Organism: Manihot esculenta
Source: CassavaCyc enzyme list, placed on PMN pathways by enzyme name (computationally predicted pathway/genome database)

Steps:
1. an acetoacetyl-[acp] + NADPH + H+ => a (3R)-3-hydroxybutanoyl-[acp] + NADP+ (EC 1.1.1.100)
   no enzyme is linked to this step in the database
2. a (3R)-3-hydroxybutanoyl-[acp] => H2O + a (2E)-but-2-enoyl-[acp] (EC 4.2.1.59)
   no enzyme is linked to this step in the database
3. a (2E)-but-2-enoyl-[acp] + NADPH + H+ => a butanoyl-[acp] + NADP+ (EC 1.3.1.39, 1.3.1.10)
   no enzyme is linked to this step in the database
4. a butanoyl-[acp] + a malonyl-[acp] + H+ => a 3-oxohexanoyl-[acp] + CO2 + a soluble [acyl-carrier protein] (EC 2.3.1.179, 2.3.1.41)
   no enzyme is linked to this step in the database
5. a 3-oxohexanoyl-[acp] + NADPH + H+ => a (3R)-3-hydroxyhexanoyl-[acp] + NADP+ (EC 1.1.1.100)
   no enzyme is linked to this step in the database
6. a (3R)-3-hydroxyhexanoyl-[acp] => a (2E)-hex-2-enoyl-[acp] + H2O (EC 4.2.1.59)
   no enzyme is linked to this step in the database
7. a (2E)-hex-2-enoyl-[acp] + NADPH + H+ => a hexanoyl-[acp] + NADP+ (EC 1.3.1.39, 1.3.1.10)
   no enzyme is linked to this step in the database
8. a hexanoyl-[acp] + a malonyl-[acp] + H+ => a 3-oxooctanoyl-[acp] + CO2 + a soluble [acyl-carrier protein] (EC 2.3.1.179, 2.3.1.41)
   no enzyme is linked to this step in the database
9. a 3-oxooctanoyl-[acp] + NADPH + H+ => a (3R)-3-hydroxyoctanoyl-[acp] + NADP+ (EC 1.1.1.100)
   no enzyme is linked to this step in the database
10. a (3R)-3-hydroxyoctanoyl-[acp] => a (2E)-oct-2-enoyl-[acp] + H2O (EC 4.2.1.59)
   no enzyme is linked to this step in the database
11. a (2E)-oct-2-enoyl-[acp] + NADPH + H+ => an octanoyl-[acp] + NADP+ (EC 1.3.1.39, 1.3.1.10)
   no enzyme is linked to this step in the database
12. an octanoyl-[acp] + a malonyl-[acp] + H+ => a 3-oxodecanoyl-[acp] + CO2 + a soluble [acyl-carrier protein] (EC 2.3.1.179, 2.3.1.41)
   no enzyme is linked to this step in the database
13. a 3-oxodecanoyl-[acp] + NADPH + H+ => a (3R)-3-hydroxydecanoyl-[acp] + NADP+ (EC 1.1.1.100)
   no enzyme is linked to this step in the database
14. a (3R)-3-hydroxydecanoyl-[acp] => a (2E)-dec-2-enoyl-[acp] + H2O (EC 4.2.1.59)
   no enzyme is linked to this step in the database
15. a (2E)-dec-2-enoyl-[acp] + NADPH + H+ => a decanoyl-[acp] + NADP+ (EC 1.3.1.104, 1.3.1.10, 1.3.1.39)
   no enzyme is linked to this step in the database
16. a decanoyl-[acp] + a malonyl-[acp] + H+ => a 3-oxododecanoyl-[acp] + CO2 + a soluble [acyl-carrier protein] (EC 2.3.1.179, 2.3.1.41)
   no enzyme is linked to this step in the database
17. a 3-oxododecanoyl-[acp] + NADPH + H+ => a (3R)-3-hydroxydodecanoyl-[acp] + NADP+ (EC 1.1.1.100)
   no enzyme is linked to this step in the database
18. a (3R)-3-hydroxydodecanoyl-[acp] => a (2E)-dodec-2-enoyl-[acp] + H2O (EC 4.2.1.59)
   no enzyme is linked to this step in the database
19. a (2E)-dodec-2-enoyl-[acp] + NADPH + H+ => a dodecanoyl-[acp] + NADP+ (EC 1.3.1.104, 1.3.1.10, 1.3.1.39)
   no enzyme is linked to this step in the database
20. a dodecanoyl-[acp] + a malonyl-[acp] + H+ => a 3-oxotetradecanoyl-[acp] + CO2 + a soluble [acyl-carrier protein] (EC 2.3.1.41, 2.3.1.179)
   no enzyme is linked to this step in the database
21. a 3-oxotetradecanoyl-[acp] + NADPH + H+ => a (3R)-3-hydroxytetradecanoyl-[acp] + NADP+ (EC 1.1.1.100)
   no enzyme is linked to this step in the database
22. a (3R)-3-hydroxytetradecanoyl-[acp] => a (2E)-tetradec-2-enoyl-[acp] + H2O (EC 4.2.1.59)
   no enzyme is linked to this step in the database
23. a (2E)-tetradec-2-enoyl-[acp] + NADPH + H+ => a myristoyl-[acp] + NADP+ (EC 1.3.1.104, 1.3.1.10, 1.3.1.39)
   no enzyme is linked to this step in the database
24. a myristoyl-[acp] + a malonyl-[acp] + H+ => a 3-oxohexadecanoyl-[acp] + CO2 + a soluble [acyl-carrier protein] (EC 2.3.1.179, 2.3.1.41)
   no enzyme is linked to this step in the database
25. a 3-oxohexadecanoyl-[acp] + NADPH + H+ => a (3R)-3-hydroxyhexadecanoyl-[acp] + NADP+ (EC 1.1.1.100)
   no enzyme is linked to this step in the database
26. a (3R)-3-hydroxyhexadecanoyl-[acp] => H2O + a (2E)-hexadec-2-enoyl-[acp] (EC 4.2.1.59)
   no enzyme is linked to this step in the database
27. a (2E)-hexadec-2-enoyl-[acp] + NADPH + H+ => a palmitoyl-[acp] + NADP+ (EC 1.3.1.104, 1.3.1.10, 1.3.1.39)
   no enzyme is linked to this step in the database
28. a palmitoyl-[acp] + H2O => palmitate + a soluble [acyl-carrier protein] + H+ (EC 3.1.2.14)
   no enzyme is linked to this step in the database
29. palmitate + coenzyme A + ATP => palmitoyl-CoA + diphosphate + AMP (EC 6.2.1.3)
   enzyme: palmitate-CoA ligase, encoded by Manes.05G012700, Manes.02G162800, Manes.03G180700, Manes.13G060600, Manes.17G097400, Manes.01G049330, Manes.02G010300, Manes.01G230600, Manes.15G026900, Manes.18G077648, Manes.09G167400

Genes (11): Manes.05G012700, Manes.02G162800, Manes.03G180700, Manes.13G060600, Manes.17G097400, Manes.01G049330, Manes.02G010300, Manes.01G230600, Manes.15G026900, Manes.18G077648, Manes.09G167400

Pathway name: palmitate biosynthesis III

Identifier: PWY-8279
Pathway class: Palmitate Biosynthesis
Linked pathways: an acetoacetyl-[acp] -> fatty acid biosynthesis initiation I
Evidence in the reference record: computational
